A KEGG organism pathway
Organism: Gemella sp. oral taxon 928 (Prokaryotes > Bacteria > Bacilli > Gemella)
Derived from the reference map by orthology, which does not show that the pathway is active here.

Reactions
- L-Aspartate => 4-Phospho-L-aspartate. ATP + L-Aspartate <=> ADP + 4-Phospho-L-aspartate (R00480, EC 2.7.2.4). Catalysed by aspartate kinase: AXE85_01715.
- 4-Phospho-L-aspartate => L-Aspartate 4-semialdehyde. L-Aspartate 4-semialdehyde + Orthophosphate + NADP+ <=> 4-Phospho-L-aspartate + NADPH + H+ (R02291, EC 1.2.1.11). Catalysed by aspartate-semialdehyde dehydrogenase: AXE85_01735.
- N-Acetyl-L-2-amino-6-oxopimelate => N6-Acetyl-LL-2,6-diaminoheptanedioate. N6-Acetyl-LL-2,6-diaminoheptanedioate + 2-Oxoglutarate <=> N-Acetyl-L-2-amino-6-oxopimelate + L-Glutamate (R04467, EC 2.6.1.-). Catalysed by aminotransferase: AXE85_03725.
- N-Succinyl-LL-2,6-diaminoheptanedioate => LL-2,6-Diaminoheptanedioate. N-Succinyl-LL-2,6-diaminoheptanedioate + H2O <=> Succinate + LL-2,6-Diaminoheptanedioate (R02734, EC 3.5.1.18). Catalysed by succinyl-diaminopimelate desuccinylase: AXE85_03685.
- UDP-N-acetylmuramoyl-L-alanyl-gamma-D-glutamyl-meso-2,6-diaminopimelate => UDP-N-acetylmuramoyl-L-alanyl-D-glutamyl-6-carboxy-L-lysyl-D-alanyl-D-alanine. ATP + UDP-N-acetylmuramoyl-L-alanyl-gamma-D-glutamyl-meso-2,6-diaminopimelate + D-Alanyl-D-alanine <=> ADP + Orthophosphate + UDP-N-acetylmuramoyl-L-alanyl-D-glutamyl-6-carboxy-L-lysyl-D-alanyl-D-alanine (R04617, EC 6.3.2.10). Catalysed by UDP-N-acetylmuramoyl-tripeptide--D-alanyl-D-alanine ligase: AXE85_04235.
- L-Homoserine <=> L-Aspartate 4-semialdehyde. L-Homoserine + NAD+ <=> L-Aspartate 4-semialdehyde + NADH + H+ (R01773, EC 1.1.1.3). Catalysed by homoserine dehydrogenase: AXE85_01720.
- L-Homoserine <=> L-Aspartate 4-semialdehyde. L-Homoserine + NADP+ <=> L-Aspartate 4-semialdehyde + NADPH + H+ (R01775, EC 1.1.1.3). Catalysed by homoserine dehydrogenase: AXE85_01720.

The pathway described above: Lysine biosynthesis - Gemella sp. oral taxon 928
KEGG pathway got00300
Class: Metabolism > Amino acid metabolism
